# Butanoate metabolism - Spiribacter roseus
KEGG pathway sros00650
Organism: Spiribacter roseus (Prokaryotes > Bacteria > other Gammaproteobacteria > Spiribacter)
The steps and any description are KEGG's general ones. This genome's genes are matched to them by orthology.
Class: Metabolism > Carbohydrate metabolism

[GABA (gamma-Aminobutyrate) shunt (module M00027, complete in this genome)]
Step 1: L-Glutamate => 4-Aminobutanoate. L-Glutamate <=> 4-Aminobutanoate + CO2 (R00261, EC 4.1.1.15). Catalysed by glutamate decarboxylase: BBH56_01925.
Step 2: 4-Aminobutanoate <=> Succinate semialdehyde. 4-Aminobutanoate + 2-Oxoglutarate <=> Succinate semialdehyde + L-Glutamate (R01648, EC 2.6.1.19). Catalysed by 4-aminobutyrate aminotransferase: BBH56_01525.
Step 3: Succinate semialdehyde => Succinate. Succinate semialdehyde + NAD+ + H2O <=> Succinate + NADH + H+ (R00713, EC 1.2.1.16). Catalysed by succinate-semialdehyde dehydrogenase / glutarate-semialdehyde dehydrogenase: BBH56_01535. Alternatively: Succinate semialdehyde + NADP+ + H2O <=> Succinate + NADPH + H+ (R00714, EC 1.2.1.16, 1.2.1.79). Catalysed by succinate-semialdehyde dehydrogenase / glutarate-semialdehyde dehydrogenase: BBH56_01535.

[Further reactions]
  Acetyl-CoA <=> Acetoacetyl-CoA. 2 Acetyl-CoA <=> CoA + Acetoacetyl-CoA (R00238, EC 2.3.1.9). Catalysed by acetyl-CoA C-acetyltransferase: BBH56_01270.
  Succinate <=> Fumarate. Quinone + Succinate <=> Hydroquinone + Fumarate (R02164, EC 1.3.5.1). Catalysed by succinate dehydrogenase flavoprotein subunit: BBH56_05445; succinate dehydrogenase iron-sulfur subunit: BBH56_05440; succinate dehydrogenase cytochrome b subunit: BBH56_05455; succinate dehydrogenase membrane anchor subunit: BBH56_05450.
  (R)-Malate <=> Pyruvate. (R)-Malate + NAD+ <=> Pyruvate + CO2 + NADH + H+ (R00215, EC 1.1.1.83). Catalysed by tartrate dehydrogenase/decarboxylase / D-malate dehydrogenase: BBH56_09345.
  Pyruvate => (S)-2-Acetolactate. (S)-2-Acetolactate + CO2 <=> 2 Pyruvate (R00226, EC 2.2.1.6). Catalysed by acetolactate synthase I/II/III large subunit: BBH56_06345; acetolactate synthase I/III small subunit: BBH56_01705.
  (R)-Acetoin <=> (R,R)-Butane-2,3-diol. (R,R)-Butane-2,3-diol + NAD+ <=> (R)-Acetoin + NADH + H+ (R02946, EC 1.1.1.4). Catalysed by meso-butanediol dehydrogenase / (S,S)-butanediol dehydrogenase / diacetyl reductase: BBH56_04475.
  Diacetyl => (R)-Acetoin. (R)-Acetoin + NAD+ <=> Diacetyl + NADH + H+ (R02855, EC 1.1.1.303). Catalysed by meso-butanediol dehydrogenase / (S,S)-butanediol dehydrogenase / diacetyl reductase: BBH56_04475.
  Diacetyl => (S)-Acetoin. Diacetyl + NADH + H+ <=> (S)-Acetoin + NAD+ (R09078, EC 1.1.1.304). Catalysed by meso-butanediol dehydrogenase / (S,S)-butanediol dehydrogenase / diacetyl reductase: BBH56_04475.
  (S)-Acetoin <=> (S,S)-Butane-2,3-diol. (S,S)-Butane-2,3-diol + NAD+ <=> (S)-Acetoin + NADH + H+ (R03707, EC 1.1.1.76). Catalysed by meso-butanediol dehydrogenase / (S,S)-butanediol dehydrogenase / diacetyl reductase: BBH56_04475.
  (R)-3-Hydroxybutanoyl-CoA <=> Acetoacetyl-CoA. (R)-3-Hydroxybutanoyl-CoA + NADP+ <=> Acetoacetyl-CoA + NADPH + H+ (R01977, EC 1.1.1.36). Catalysed by acetoacetyl-CoA reductase: BBH56_01280, BBH56_03370.
  (R)-3-Hydroxybutanoyl-CoA <=> Poly-beta-hydroxybutyrate. n (R)-3-Hydroxybutanoyl-CoA <=> Poly-beta-hydroxybutyrate + n CoA (R04254, EC 2.3.1.304). Catalysed by poly[(R)-3-hydroxyalkanoate] polymerase subunit PhaC: BBH56_00300, BBH56_01290, BBH56_08450; poly[(R)-3-hydroxyalkanoate] polymerase subunit PhaE: BBH56_01295.
  4-Hydroxybutanoic acid <=> Succinate semialdehyde. 4-Hydroxybutanoic acid + NAD+ <=> Succinate semialdehyde + NADH + H+ (R01644, EC 1.1.1.61). Catalysed by 4-hydroxybutyrate dehydrogenase / sulfolactaldehyde 3-reductase: BBH56_04580.
  meso-2,3-Butanediol <=> (R)-Acetoin. meso-2,3-Butanediol + NAD+ <=> (R)-Acetoin + NADH + H+ (R10505, EC 1.1.1.-). Catalysed by meso-butanediol dehydrogenase / (S,S)-butanediol dehydrogenase / diacetyl reductase: BBH56_04475.

[Modules complete in this genome]
  GABA (gamma-Aminobutyrate) shunt (M00027)
